Pyridoxal 5'-phosphate biosynthesis in Brevibacterium iodinum ATCC 49514

Class: Cofactor biosynthesis. Proteins placed by automatic annotation (unreviewed entries).

Member: pyridoxal 5'-phosphate synthase (glutamine hydrolyzing) (EC 4.3.3.6). Genes: pdxS (BI49514_01032, A0A2H1IJT5)
  aldehydo-D-ribose 5-phosphate + D-glyceraldehyde 3-phosphate + L-glutamine = pyridoxal 5'-phosphate + L-glutamate + phosphate + 3 H2O + H(+) [RHEA:31507]
Member: pyridoxal 5'-phosphate synthase (glutamine hydrolyzing) (EC 4.3.3.6); glutaminase (EC 3.5.1.2). Genes: pdxT (BI49514_01031, A0A2H1IJS4)
  aldehydo-D-ribose 5-phosphate + D-glyceraldehyde 3-phosphate + L-glutamine = pyridoxal 5'-phosphate + L-glutamate + phosphate + 3 H2O + H(+) [RHEA:31507]
  L-glutamine + H2O = L-glutamate + NH4(+) [RHEA:15889]
